Homologous recombination - Methylocystis sp. MJC1
KEGG pathway memc03440
Organism: Methylocystis sp. MJC1 (Prokaryotes > Bacteria > Alphaproteobacteria > Methylocystis)
Genes are placed on KEGG's reference pathway by orthology. The organism may not use every step.
Only part of this genome's gene assignments is listed here.
Class: Genetic Information Processing > Replication and repair

Genes:
pnp (OGR47_11240): (GenBank) polyribonucleotide nucleotidyltransferase [K00962; EC 2.7.7.8]
ruvC (OGR47_09065): (GenBank) crossover junction endodeoxyribonuclease RuvC [K01159; EC 3.1.21.10]
OGR47_10245: replicative DNA helicase [K02314; EC 5.6.2.3]
dnaG (OGR47_04185): (GenBank) DNA primase [K02316; EC 2.7.7.101]
polA (OGR47_14845): (GenBank) DNA polymerase I [K02335; EC 2.7.7.7]
dnaE (OGR47_09820): (GenBank) DNA polymerase III subunit alpha [K02337; EC 2.7.7.7]
dnaN (OGR47_16265): (GenBank) DNA polymerase III subunit beta [K02338; EC 2.7.7.7]
OGR47_07620: DNA polymerase III subunit chi [K02339; EC 2.7.7.7]
holA (OGR47_06070): (GenBank) DNA polymerase III subunit delta [K02340; EC 2.7.7.7]
OGR47_09370: DNA polymerase III subunit delta' [K02341; EC 2.7.7.7]
dnaQ (OGR47_18665): (GenBank) DNA polymerase III subunit epsilon [K02342; EC 2.7.7.7]
OGR47_03380: DNA polymerase III subunit gamma\/tau [K02343; EC 2.7.7.7]
ruvB (OGR47_09040): (GenBank) Holliday junction branch migration DNA helicase RuvB [K03551; EC 5.6.2.4]
recA (OGR47_16840): recombination protein RecA [K03553]
recO (OGR47_14075): DNA repair protein RecO (recombination protein O) [K03584]
recF (OGR47_13080): DNA replication and repair protein RecF [K03629]
recN (OGR47_13140): DNA repair protein RecN (Recombination protein N) [K03631]
OGR47_00210: RecQ family ATP-dependent DNA helicase [K03654; EC 5.6.2.4]
recQ (OGR47_06020): (GenBank) DNA helicase RecQ [K03654; EC 5.6.2.4]
recG (OGR47_10145): (GenBank) ATP-dependent DNA helicase RecG [K03655; EC 5.6.2.4]
OGR47_01965: UvrD-helicase domain-containing protein [K03657; EC 5.6.2.4]
OGR47_13245: primosomal protein N' [K04066; EC 5.6.2.4]
recJ (OGR47_09350): single-stranded-DNA-specific exonuclease [K07462; EC 3.1.-.-]
addA (OGR47_11275): (GenBank) double-strand break repair helicase AddA [K16898; EC 5.6.2.4, 3.1.-.-]
addB (OGR47_11280): (GenBank) double-strand break repair protein AddB [K16899; EC 5.6.2.4, 3.1.-.-]
